One subsystem of Path2Models BMID000000140997, a genome-scale metabolic model of Accumulibacter phosphatis (strain UW-1): 9 reactions and 18 genes.
The model assigns no subsystems; reactions are grouped by the KEGG pathway of their KEGG reaction, so a group may be only a fragment of its pathway. Arrows are two-way because the pipeline did not curate directions.

reaction | equation | compartment | EC | gene rule | PMID
R03898 | H2O + citraconate(2-) <=> D-erythro-3-methylmalate(2-) | intracellular | 4.2.1.35 | CAP2UW1_1239 or CAP2UW1_1240 | -
(2R,3S)-3-methylmalate:NAD+ oxidoreductase | NADH(2-) + CO(2) + 2-oxobutanoate <=> D-erythro-3-methylmalate(2-) + NAD(+) | intracellular | 1.1.1.85, 1.1.1.n5 | CAP2UW1_0184 or CAP2UW1_1223 | -
(R)-2-Methylmalate hydro-lyase | H2O + citraconate(2-) <=> D-citramalate(2-) | intracellular | 4.2.1.35 | CAP2UW1_1239 or CAP2UW1_1240 | -
pyruvate:pyruvate acetaldehydetransferase (decarboxylating) | H(+) + 2 pyruvate <=> CO(2) + 2-acetyllactate | intracellular | 2.2.1.6, 4.1.3.18 | CAP2UW1_0275 or CAP2UW1_0276 or CAP2UW1_4119 or CAP2UW1_4120 or MetaCyc_GHXL_278_MONOMER or MetaCyc_GHXL_279_MONOMER or MetaCyc_GHXL_4164_MONOMER or MetaCyc_GHXL_4165_MONOMER | -
4-hydroxy-4-methyl-2-oxoglutarate pyruvate-lyase (pyruvate-forming) | 2 pyruvate <=> 4-hydroxy-4-methyl-2-oxoglutarate(2-) | intracellular | 4.1.3.17 | CAP2UW1_2989 | -
R05076 | H2O + mesaconyl-C1-CoA <=> (2R,3S)-β-methylmalyl-CoA | intracellular | - | CAP2UW1_2498 or CAP2UW1_2509 | -
L-erythro-3-Methylmalyl-CoA glyoxylate-lyase (propanoyl-CoA-forming) | glyoxylate + propionyl-CoA(4-) <=> (2R,3S)-β-methylmalyl-CoA | intracellular | 4.1.3.24 | CAP2UW1_2508 | -
Itaconate:CoA ligase (ADP-forming) | CoA + itaconate(2-) + ATP <=> itaconyl-CoA(5-) + ADP + phosphate | intracellular | 6.2.1.5 | CAP2UW1_0656 or CAP2UW1_0657 | -
(3S)-citramalyl-CoA pyruvate-lyase (acetyl-CoA-forming) | acetyl-CoA(4-) + pyruvate <=> (3S)-citramalyl-CoA(5-) | intracellular | 4.1.3.22, 4.1.3.24, 4.1.3.25 | CAP2UW1_2508 | -

Genes: CAP2UW1_1239, CAP2UW1_1240, CAP2UW1_0184, CAP2UW1_1223, CAP2UW1_0275, CAP2UW1_0276, CAP2UW1_4119, CAP2UW1_4120, MetaCyc_GHXL_278_MONOMER, MetaCyc_GHXL_279_MONOMER, MetaCyc_GHXL_4164_MONOMER, MetaCyc_GHXL_4165_MONOMER, CAP2UW1_2989, CAP2UW1_2498, CAP2UW1_2509, CAP2UW1_0656, CAP2UW1_0657, CAP2UW1_2508

Subsystem: C5-Branched dibasic acid metabolism